A KEGG organism pathway
Organism: Bordetella pseudohinzii (Prokaryotes > Bacteria > Betaproteobacteria > Bordetella)
Projected from a reference pathway through KEGG orthologs, so not all of it need apply to this organism.

Reaction sequence 1
(1) Acetyl-CoA + Oxaloacetate <=> Citrate. Citrate + CoA <=> Acetyl-CoA + H2O + Oxaloacetate (R00351, EC 2.3.3.1). Catalysed by citrate synthase: BBN53_06290, BBN53_13600.
(2) Citrate <=> cis-Aconitate. Citrate <=> cis-Aconitate + H2O (R01325, EC 4.2.1.3). Catalysed by aconitate hydratase: BBN53_04830, BBN53_16850, BBN53_13180; aconitate hydratase 2 / 2-methylisocitrate dehydratase: BBN53_04845.
(3) cis-Aconitate <=> Isocitrate. Isocitrate <=> cis-Aconitate + H2O (R01900, EC 4.2.1.3). Catalysed by aconitate hydratase: BBN53_04830, BBN53_16850, BBN53_13180; aconitate hydratase 2 / 2-methylisocitrate dehydratase: BBN53_04845.
(4) Isocitrate => Glyoxylate. Isocitrate <=> Succinate + Glyoxylate (R00479, EC 4.1.3.1). Catalysed by isocitrate/methylisocitrate lyase: BBN53_14730.
(5) Acetyl-CoA + Glyoxylate <=> (S)-Malate. (S)-Malate + CoA <=> Acetyl-CoA + H2O + Glyoxylate (R00472, EC 2.3.3.9). Catalysed by malate synthase: BBN53_20105.
(6) (S)-Malate <=> Oxaloacetate. (S)-Malate + NAD+ <=> Oxaloacetate + NADH + H+ (R00342, EC 1.1.1.37). Catalysed by malate dehydrogenase: BBN53_06255.

Reaction sequence 2 (genes listed for only part of it)
(1) D-Ribulose 1,5-bisphosphate => 2-Phosphoglycolate + 3-Phospho-D-glycerate. Reaction R03140. No gene is listed for this step.
(2) 2-Phosphoglycolate => Glycolate. 2-Phosphoglycolate + H2O <=> Glycolate + Orthophosphate (R01334, EC 3.1.3.18). Catalysed by phosphoglycolate phosphatase: BBN53_05895, BBN53_01355, BBN53_19470.
(3) Glycolate + Oxygen <=> Glyoxylate + Hydrogen peroxide (R00475, EC 1.1.3.15). Catalysed by glycolate dehydrogenase FAD-linked subunit: BBN53_07480; glycolate dehydrogenase FAD-binding subunit: BBN53_07485; glycolate dehydrogenase iron-sulfur subunit: BBN53_07490.
(4) Hydrogen peroxide => Oxygen. 2 Hydrogen peroxide <=> Oxygen + 2 H2O (R00009, EC 1.11.1.6). Catalysed by catalase: BBN53_00935, BBN53_10040.
(5) From the product of step 3: Glyoxylate + L-Glutamate => 2-Oxoglutarate + Glycine. Glycine + 2-Oxoglutarate <=> Glyoxylate + L-Glutamate (R00372, EC 2.6.1.44). Catalysed by alanine-glyoxylate transaminase / serine-glyoxylate transaminase / serine-pyruvate transaminase: BBN53_17320.
Alternative to step 5: Glyoxylate => Glycine. L-Alanine + Glyoxylate <=> Pyruvate + Glycine (R00369, EC 2.6.1.44). Catalysed by alanine-glyoxylate transaminase / serine-glyoxylate transaminase / serine-pyruvate transaminase: BBN53_17320.
(6) Glycine => L-Serine. 5,10-Methylenetetrahydrofolate + Glycine + H2O <=> Tetrahydrofolate + L-Serine (R00945, EC 2.1.2.1). Catalysed by glycine hydroxymethyltransferase: glyA (BBN53_02750).
(7) L-Serine + Glyoxylate <=> Hydroxypyruvate + Glycine (R00588, EC 2.6.1.45). Catalysed by alanine-glyoxylate transaminase / serine-glyoxylate transaminase / serine-pyruvate transaminase: BBN53_17320.
(8) Hydroxypyruvate => D-Glycerate. D-Glycerate + NAD+ <=> Hydroxypyruvate + NADH + H+ (R01388, EC 1.1.1.26, 1.1.1.81). Catalysed by glyoxylate reductase: BBN53_16490; glyoxylate/hydroxypyruvate reductase: BBN53_07205, BBN53_18470, BBN53_16040. Alternatively: D-Glycerate + NADP+ <=> Hydroxypyruvate + NADPH + H+ (R01392, EC 1.1.1.79, 1.1.1.81). Catalysed by glyoxylate/hydroxypyruvate reductase: BBN53_07205, BBN53_18470, BBN53_16040.
(9) D-Glycerate => 3-Phospho-D-glycerate. Reaction R01514. No gene is listed for this step.
(10) From the product of step 7: Glycine => Ammonia. Glycine + Tetrahydrofolate + NAD+ <=> 5,10-Methylenetetrahydrofolate + Ammonia + CO2 + NADH + H+ (R01221, EC 1.4.1.27). Catalysed by glycine cleavage system P protein (glycine dehydrogenase): BBN53_18275; dihydrolipoyl dehydrogenase: BBN53_06335, BBN53_08665, BBN53_10880; glycine cleavage system T protein (aminomethyltransferase): gcvT (BBN53_18285); glycine cleavage system H protein: BBN53_18280.

Further reactions
Acetyl-CoA => Acetoacetyl-CoA. 2 Acetyl-CoA <=> CoA + Acetoacetyl-CoA (R00238, EC 2.3.1.9). Catalysed by acetyl-CoA C-acetyltransferase: BBN53_00340, BBN53_05065, BBN53_10120, BBN53_15475.
Acetoacetyl-CoA => (R)-3-Hydroxybutanoyl-CoA. (R)-3-Hydroxybutanoyl-CoA + NADP+ <=> Acetoacetyl-CoA + NADPH + H+ (R01977, EC 1.1.1.36). Catalysed by acetoacetyl-CoA reductase: BBN53_06425, BBN53_09370.
Formate <=> CO2. Formate + NAD+ <=> H+ + CO2 + NADH (R00519, EC 1.17.1.9). Catalysed by formate dehydrogenase major subunit: BBN53_01270, BBN53_01275, BBN53_15185; formate dehydrogenase iron-sulfur subunit: BBN53_01280, BBN53_15180; formate dehydrogenase subunit delta: BBN53_15195; formate dehydrogenase subunit gamma: BBN53_01285, BBN53_15175.
Glycolate <=> Glyoxylate. Glycolate + NADP+ <=> Glyoxylate + NADPH + H+ (R00465, EC 1.1.1.79). Catalysed by glyoxylate/hydroxypyruvate reductase: BBN53_07205, BBN53_18470, BBN53_16040.
Glycolate => Glyoxylate. Glycolate + Acceptor <=> Glyoxylate + Reduced acceptor (R00476, EC 1.1.99.14). Catalysed by glycolate dehydrogenase FAD-linked subunit: BBN53_07480; glycolate dehydrogenase FAD-binding subunit: BBN53_07485; glycolate dehydrogenase iron-sulfur subunit: BBN53_07490.
Glycolate <=> Glyoxylate. Glycolate + NAD+ <=> Glyoxylate + NADH + H+ (R00717, EC 1.1.1.26). Catalysed by glyoxylate reductase: BBN53_16490.
D-Glycerate => 2-Phospho-D-glycerate. D-Glycerate + ATP <=> 2-Phospho-D-glycerate + ADP (R08572, EC 2.7.1.165). Catalysed by glycerate 2-kinase: BBN53_03860.
Acetate => Acetyl-CoA. ATP + Acetate + CoA <=> AMP + Diphosphate + Acetyl-CoA (R00235, EC 6.2.1.1). Catalysed by acetyl-CoA synthetase: BBN53_09585, BBN53_06085, BBN53_06210.
4-Hydroxy-2-oxoglutarate <=> Pyruvate + Glyoxylate (R00470, EC 4.1.3.42). Catalysed by 2-dehydro-3-deoxyphosphogluconate aldolase / (4S)-4-hydroxy-2-oxoglutarate aldolase: BBN53_04115.
N-Formylderivatives => Formate. Formamide + H2O <=> Formate + Ammonia (R00524, EC 3.5.1.49). Catalysed by formamidase: BBN53_06865.
N-Formylderivatives => Formate. N-Formyl-L-glutamate + H2O <=> Formate + L-Glutamate (R00525, EC 3.5.1.68). Catalysed by N-formylglutamate deformylase: BBN53_18570.
N-Formylderivatives => Formate. 10-Formyltetrahydrofolate + H2O <=> Formate + Tetrahydrofolate (R00944, EC 3.5.1.10). Catalysed by formyltetrahydrofolate deformylase: BBN53_04040.
N-Formylderivatives => Formate. L-Formylkynurenine + H2O <=> Formate + L-Kynurenine (R01959, EC 3.5.1.9). Catalysed by arylformamidase: BBN53_02330; arylformamidase: BBN53_14970.
meso-Tartaric acid <=> 2-Hydroxy-3-oxosuccinate. meso-Tartaric acid + NAD+ <=> 2-Hydroxy-3-oxosuccinate + NADH + H+ (R02545, EC 1.1.1.93). Catalysed by tartrate dehydrogenase/decarboxylase / D-malate dehydrogenase: BBN53_07265, BBN53_04140.
(R,R)-Tartaric acid <=> 2-Hydroxy-3-oxosuccinate. (R,R)-Tartaric acid + NAD+ <=> 2-Hydroxy-3-oxosuccinate + NADH + H+ (R06180, EC 1.1.1.93). Catalysed by tartrate dehydrogenase/decarboxylase / D-malate dehydrogenase: BBN53_07265, BBN53_04140.

Compounds on the reference map, across all species
Oxygen; CO2; Ammonia; Pyruvate; Acetyl-CoA; L-Glutamate; 2-Oxoglutarate; Hydrogen peroxide; Acetate; Oxaloacetate; Glycine; Succinate; Glyoxylate; Formate; L-Glutamine; L-Serine; Succinyl-CoA; Propanoyl-CoA; Glycerone phosphate; Butanoyl-CoA; (S)-Malate; Citrate; Glycolate; Hydroxypyruvate; 3-Phospho-D-glycerate; Oxalate; D-Glycerate; Glycolaldehyde; Isocitrate; Oxalyl-CoA; Acetoacetyl-CoA; cis-Aconitate; meso-Tartaric acid; 2-Phospho-D-glycerate; (S)-Methylmalonyl-CoA; Formyl-CoA; Crotonoyl-CoA; Pentanoyl-CoA; (R,R)-Tartaric acid; Dihydroxyfumarate; 2-Phosphoglycolate; 4-Hydroxy-2-oxoglutarate; 2-Hydroxy-3-oxopropanoate; D-Ribulose 1,5-bisphosphate; (R)-Methylmalonyl-CoA; Ethylene glycol; Mesaconate; 3-Ethylmalate; 3-Oxalomalate; 3-Propylmalate; Formyl phosphate; 2-Hydroxy-3-oxoadipate; 2-Hydroxy-3-oxosuccinate; trans-2,3-Epoxysuccinate; (R)-3-Hydroxybutanoyl-CoA; L-threo-3-Methylaspartate; L-Malyl-CoA; L-erythro-3-Methylmalyl-CoA; 2-Methylfumaryl-CoA; N-Formylderivatives; (2S)-Ethylmalonyl-CoA; (2S)-Methylsuccinyl-CoA; (2R)-Ethylmalonyl-CoA; D-Ribulose 1-phosphate

This pathway is Glyoxylate and dicarboxylate metabolism - Bordetella pseudohinzii.
KEGG pathway bpdz00630
Class: Metabolism > Carbohydrate metabolism

Modules complete in this genome
Glyoxylate cycle (M00012)
Glycine cleavage system (M00621)

Related pathways
Glycolysis / Gluconeogenesis; Citrate cycle (TCA cycle); Pentose phosphate pathway; Ascorbate and aldarate metabolism; Fatty acid degradation; Purine metabolism; Alanine, aspartate and glutamate metabolism; Glycine, serine and threonine metabolism; Pyruvate metabolism; Carbon fixation by Calvin cycle; Vitamin B6 metabolism; Nitrogen metabolism
